Xylene degradation - Pandoraea norimbergensis
KEGG pathway pnr00622
Organism: Pandoraea norimbergensis (Prokaryotes > Bacteria > Betaproteobacteria > Pandoraea)
Projected from a reference pathway through KEGG orthologs, so not all of it need apply to this organism.
Class: Metabolism > Xenobiotics biodegradation and metabolism

Reactions:
  p-Tolualdehyde => Toluate. p-Tolualdehyde + NADP+ + H2O <=> Toluate + NADPH + H+ (R05289, EC 1.2.1.28). Catalysed by benzaldehyde dehydrogenase (NAD): AT302_09240.
  2-Methylbenzaldehyde => o-Toluate. 2-Methylbenzaldehyde + NADP+ + H2O <=> o-Toluate + NADPH + H+ (R05663, EC 1.2.1.28). Catalysed by benzaldehyde dehydrogenase (NAD): AT302_09240.
  3-Methylbenzaldehyde => m-Methylbenzoate. 3-Methylbenzaldehyde + NADP+ + H2O <=> m-Methylbenzoate + NADPH + H+ (R05664, EC 1.2.1.28). Catalysed by benzaldehyde dehydrogenase (NAD): AT302_09240.
  2,3-Dihydroxy-p-cumate => 2-Hydroxy-3-carboxy-6-oxo-7-methylocta-2,4-dienoate. 2,3-Dihydroxy-p-cumate + Oxygen <=> 2-Hydroxy-3-carboxy-6-oxo-7-methylocta-2,4-dienoate (R05248, EC 1.13.11.-). Catalysed by 2,3-dihydroxy-p-cumate/2,3-dihydroxybenzoate 3,4-dioxygenase: AT302_11550.
  2-Hydroxy-3-carboxy-6-oxo-7-methylocta-2,4-dienoate => 2-Hydroxy-6-oxo-7-methylocta-2,4-dienoate. 2-Hydroxy-3-carboxy-6-oxo-7-methylocta-2,4-dienoate <=> 2-Hydroxy-6-oxo-7-methylocta-2,4-dienoate + CO2 (R05377, EC 4.1.1.-). Catalysed by HCOMODA/2-hydroxy-3-carboxy-muconic semialdehyde decarboxylase: AT302_11555.
  2-Hydroxy-2,4-pentadienoate => 4-Hydroxy-2-oxopentanoate. 2-Hydroxy-2,4-pentadienoate + H2O <=> 4-Hydroxy-2-oxopentanoate (R02601, EC 4.2.1.80). Catalysed by 2-keto-4-pentenoate hydratase: AT302_13270, AT302_26130, AT302_01285.
  4-Hydroxy-2-oxopentanoate => Pyruvate + Acetaldehyde. Acetaldehyde + Pyruvate <=> 4-Hydroxy-2-oxopentanoate (R00750, EC 4.1.3.39). Catalysed by 4-hydroxy 2-oxovalerate aldolase: AT302_26555.
  Acetaldehyde <=> Acetyl-CoA. Acetaldehyde + CoA + NAD+ <=> Acetyl-CoA + NADH + H+ (R00228, EC 1.2.1.10). Catalysed by acetaldehyde dehydrogenase: AT302_26560.
  2-Hydroxy-5-methyl-cis,cis-muconic semialdehyde => 2-Hydroxy-5-methyl-cis,cis-muconate. 2-Hydroxy-5-methyl-cis,cis-muconic semialdehyde + NAD+ + H2O <=> 2-Hydroxy-5-methyl-cis,cis-muconate + NADH + H+ (R05353, EC 1.2.1.85). Catalysed by aminomuconate-semialdehyde/2-hydroxymuconate-6-semialdehyde dehydrogenase: AT302_11495, AT302_15075.
  2-Hydroxy-5-methyl-cis,cis-muconate <=> 2-Oxo-5-methyl-cis-muconate (R05389, EC 5.3.2.6). Catalysed by 4-oxalocrotonate tautomerase: AT302_19560, AT302_15950, AT302_01290, AT302_02505.
  2-Oxo-5-methyl-cis-muconate => 2-Hydroxy-cis-hex-2,4-dienoate. 2-Oxo-5-methyl-cis-muconate <=> 2-Hydroxy-cis-hex-2,4-dienoate + CO2 (R05374, EC 4.1.1.77). Catalysed by 2-oxo-3-hexenedioate decarboxylase: AT302_01280.
